Organism: Gossypium hirsutum
Source: MapMan bin assignment (PLAZA 5.0)

Genes assigned to this bin (2):
- Gohir.D08G163600
- Gohir.A08G142600

MapMan bin: Protein biosynthesis > organelle machinery > plastidial ribosome > large ribosomal subunit proteome > component psRPL1
Identifier: 17.7.2.1.1
Parent bin: Protein biosynthesis > organelle machinery > plastidial ribosome > large ribosomal subunit proteome
